Organism: Vibrio cholerae O1 biovar El Tor N16961, genome GCF_000006745.1 (Gammaproteobacteria); 7 of 24 orthologous groups of one pathway present.

- CysG, Uroporphyrinogen-III C-methyltransferase (COG0007; EC 2.1.1.107): VC_RS12345 (WP_000046002.1, 288 aa)
- BtuR, ATP:corrinoid adenosyltransferase (COG2109; EC 2.5.1.17): VC_RS05115 (WP_000557633.1, 238 aa)
- CobQ, Cobyric acid synthase (COG1492; EC 6.3.5.10): VC_RS16835 (WP_000759052.1, 484 aa)
- CbiB, Cobalamin biosynthesis protein CobD/CbiB (COG1270; EC 6.3.1.10): VC_RS11460 (WP_000447408.1, 317 aa)
- CobU, Adenosyl cobinamide kinase/adenosyl cobinamide phosphate guanylyltransferase (COG2087; EC 2.7.7.62;EC 2.7.1.156): VC_RS06060 (WP_000215857.1, 179 aa)
- CobS, Cobalamin synthase CobS (adenosylcobinamide-GDP ribazoletransferase) (COG0368; EC 2.7.8.26): VC_RS06055 (WP_000718969.1, 261 aa)
- CobT, NaMN:DMB phosphoribosyltransferase (COG2038; EC 2.4.2.21): VC_RS06050 (WP_000887084.1, 341 aa)
Not found in this genome: CobF (COG2243), CobJ (COG1010), CobM (COG2875), CobK (COG2099), CobL (COG2241), CobL (COG2242), CobH (COG2082), CobB (COG1797), CobN (COG1429), CobT2 (COG4547), PduO (COG2096), CobY (COG2266), CbiK (COG4822), SirB (COG2138), CbiG (COG2073), CbiD (COG1903), CbiZ (COG1865)

Pathway or system: Cobalamine/B12 biosynthesis.
